O-Antigen nucleotide sugar biosynthesis - Chryseobacterium glaciei
KEGG pathway chh00541
Organism: Chryseobacterium glaciei (Prokaryotes > Bacteria > Bacteroidota > Chryseobacterium)
Derived from the reference map by orthology, which does not show that the pathway is active here.
Class: Metabolism > Glycan biosynthesis and metabolism

The O-antigen is a repetitive glycan polymer with a repeat unit of two to six sugar residues, and comprises the outermost and immunogenic domain of the lipopolysaccharide (map00540). Most of the sugar residues are derived from nucleotide sugars and the genes for their biosynthesis seem to be well conserved among Gram-negative bacterial species. They include UDP-sugars synthesized from Glc-1P via UDP-Glc or from GlcNAc-1P via UDP-GlcNAc, GDP-sugars synthesized from Fru-6P via GDP-Man, and dTDP-sugars and CDP-sugars synthesized from Glc-1P via dTDP-Glc and CDP-Glc, respectively. CMP-sugars are also synthesized from UDP-GlcNAc. The O-antigen nucleotide sugar biosynthesis genes often form gene clusters with glycosyltransferase genes and other processing genes such as for translocation and polymerization.

dTDP-L-Rha biosynthesis, Glc-1P => dTDP-L-Rha (module M00793, complete in this genome)
1. D-Glucose 1-phosphate => dTDP-glucose. dTTP + D-Glucose 1-phosphate <=> Diphosphate + dTDP-glucose (R02328, EC 2.7.7.24). Catalysed by glucose-1-phosphate thymidylyltransferase: A0O34_06300, A0O34_07670.
2. dTDP-glucose => dTDP-4-oxo-6-deoxy-D-glucose. dTDP-glucose <=> dTDP-4-oxo-6-deoxy-D-glucose + H2O (R06513, EC 4.2.1.46). Catalysed by dTDP-glucose 4,6-dehydratase: A0O34_07660.
3. dTDP-4-oxo-6-deoxy-D-glucose <=> dTDP-4-dehydro-beta-L-rhamnose (R06514, EC 5.1.3.13). Catalysed by dTDP-4-dehydrorhamnose 3,5-epimerase: A0O34_14075.
4. dTDP-4-dehydro-beta-L-rhamnose => dTDP-L-rhamnose. dTDP-L-rhamnose + NADP+ <=> dTDP-4-dehydro-beta-L-rhamnose + NADPH + H+ (R02777, EC 1.1.1.133). Catalysed by dTDP-4-dehydrorhamnose reductase: A0O34_11065.

UDP-L-FucNAc biosynthesis, UDP-GlcNAc => UDP-L-FucNAc (module M00923, complete in this genome)
1. UDP-N-acetyl-alpha-D-glucosamine => UDP-2-acetamido-2,6-dideoxy-beta-L-arabino-hexos-4-ulose. UDP-N-acetyl-alpha-D-glucosamine <=> UDP-2-acetamido-2,6-dideoxy-beta-L-arabino-hexos-4-ulose + H2O (R09697, EC 4.2.1.115). Catalysed by UDP-N-acetylglucosamine 4,6-dehydratase: A0O34_14020.
2. UDP-2-acetamido-2,6-dideoxy-beta-L-arabino-hexos-4-ulose <=> UDP-2-acetamido-2,6-dideoxy-beta-L-lyxo-4-hexulose (R12553, EC 1.1.1.367). Catalysed by UDP-2-acetamido-2,6-beta-L-arabino-hexul-4-ose reductase: A0O34_14030.
3. UDP-2-acetamido-2,6-dideoxy-beta-L-lyxo-4-hexulose => UDP-2-acetamido-2,6-dideoxy-beta-L-talose. UDP-2-acetamido-2,6-dideoxy-beta-L-lyxo-4-hexulose + NADPH + H+ <=> UDP-2-acetamido-2,6-dideoxy-beta-L-talose + NADP+ (R12552, EC 1.1.1.367). Catalysed by UDP-2-acetamido-2,6-beta-L-arabino-hexul-4-ose reductase: A0O34_14030.
4. UDP-2-acetamido-2,6-dideoxy-beta-L-talose <=> UDP-N-acetyl-beta-L-fucosamine (R10676, EC 5.1.3.28). Catalysed by UDP-N-acetyl-L-fucosamine synthase: A0O34_14040.

UDP-ManNAc3NAcA biosynthesis, UDP-GlcNAc => UDP-ManNAc3NAcA (module M01035, partly present)
1. UDP-N-acetyl-alpha-D-glucosamine => UDP-N-acetyl-2-amino-2-deoxy-D-glucuronate. UDP-N-acetyl-alpha-D-glucosamine + 2 NAD+ + H2O <=> UDP-N-acetyl-2-amino-2-deoxy-D-glucuronate + 2 NADH + 2 H+ (R00421, EC 1.1.1.136). Catalysed by UDP-N-acetyl-D-glucosamine/UDP-N-acetyl-D-galactosamine dehydrogenase: A0O34_13930.
2. UDP-N-acetyl-2-amino-2-deoxy-D-glucuronate => UDP-2-acetamido-2-deoxy-alpha-D-ribo-hex-3-uluronate. UDP-N-acetyl-2-amino-2-deoxy-D-glucuronate + NAD+ <=> UDP-2-acetamido-2-deoxy-alpha-D-ribo-hex-3-uluronate + NADH + H+ (R10140, EC 1.1.1.335). Catalysed by UDP-N-acetyl-2-amino-2-deoxyglucuronate dehydrogenase: A0O34_13950.
3. UDP-2-acetamido-2-deoxy-alpha-D-ribo-hex-3-uluronate => UDP-2-acetamido-3-amino-2,3-dideoxy-alpha-D-glucuronate. UDP-2-acetamido-2-deoxy-alpha-D-ribo-hex-3-uluronate + L-Glutamate <=> UDP-2-acetamido-3-amino-2,3-dideoxy-alpha-D-glucuronate + 2-Oxoglutarate (R10141, EC 2.6.1.98). Catalysed by UDP-2-acetamido-2-deoxy-ribo-hexuluronate aminotransferase: A0O34_01050, A0O34_13940.
4. UDP-2-acetamido-3-amino-2,3-dideoxy-alpha-D-glucuronate => UDP-2,3-diacetamido-2,3-dideoxy-alpha-D-glucuronate. Acetyl-CoA + UDP-2-acetamido-3-amino-2,3-dideoxy-alpha-D-glucuronate <=> CoA + UDP-2,3-diacetamido-2,3-dideoxy-alpha-D-glucuronate (R10100, EC 2.3.1.201). Catalysed by UDP-2-acetamido-3-amino-2,3-dideoxy-glucuronate N-acetyltransferase: A0O34_13945.
5. UDP-2,3-diacetamido-2,3-dideoxy-alpha-D-glucuronate => UDP-2,3-diacetamido-2,3-dideoxy-alpha-D-mannuronate. Reaction R09600. No gene is listed for this step.

Further reactions
UDP-glucose => UDP-glucuronate. UDP-glucose + H2O + 2 NAD+ <=> UDP-glucuronate + 2 NADH + 2 H+ (R00286, EC 1.1.1.22). Catalysed by UDPglucose 6-dehydrogenase: A0O34_07655.
UDP-N-acetyl-D-galactosamine => UDP-N-acetyl-D-galactosaminuronic acid. UDP-N-acetyl-D-galactosamine + 2 NAD+ + H2O <=> UDP-N-acetyl-D-galactosaminuronic acid + 2 NADH + 2 H+ (R06894, EC 1.1.1.-). Catalysed by UDP-N-acetyl-D-glucosamine/UDP-N-acetyl-D-galactosamine dehydrogenase: A0O34_13930.
D-Mannose 1-phosphate <=> GDP-mannose. GTP + D-Mannose 1-phosphate <=> Diphosphate + GDP-mannose (R00885, EC 2.7.7.13). Catalysed by mannose-1-phosphate guanylyltransferase: A0O34_09060.

Other genes on the map
A0O34_01040: UDP-glucose 4-epimerase [K01784; EC 5.1.3.2]
A0O34_09860: epimerase [K08679; EC 5.1.3.6]
A0O34_11415: mannose-6-phosphate isomerase [K01809; EC 5.3.1.8]
A0O34_09550: phosphoglucosamine mutase [K01840; EC 5.4.2.8]

Compounds on the reference map, across all species
UDP-glucose; UDP-N-acetyl-alpha-D-glucosamine; UDP-alpha-D-galactose; D-Fructose 6-phosphate; GDP-mannose; D-Glucose 1-phosphate; CMP-N-acetylneuraminate; UDP-glucuronate; UDP-N-acetyl-D-galactosamine; N-Acetylneuraminate; D-Mannose 6-phosphate; GDP-L-fucose; CDP-glucose; UDP-D-galacturonate; D-Mannose 1-phosphate; N-Acetyl-D-mannosamine; dTDP-4-dehydro-beta-L-rhamnose; dTDP-glucose; UDP-N-acetyl-D-mannosamine; CDP-4-dehydro-6-deoxy-D-glucose; GDP-4-dehydro-6-deoxy-D-mannose; CDP-abequose; UDP-L-iduronate; GDP-6-deoxy-D-talose; GDP-6-deoxy-D-mannose; dTDP-6-deoxy-beta-L-talose; dTDP-L-rhamnose; CDP-3,6-dideoxy-D-glucose; CDP-3,6-dideoxy-D-mannose; UDP-alpha-D-galactofuranose; dTDP-4-amino-4,6-dideoxy-D-glucose; CDP-4-dehydro-3,6-dideoxy-D-glucose; dTDP-4-amino-4,6-dideoxy-D-galactose; N-Acetyl-alpha-D-glucosamine 1-phosphate; UDP-N-acetyl-2-amino-2-deoxy-D-glucuronate; UDP-2-acetamido-4-dehydro-2,6-dideoxyglucose; UDP-2-acetamido-4-amino-2,4,6-trideoxy-alpha-D-glucose; dTDP-4-acetamido-4,6-dideoxy-D-glucose; UDP-N-acetyl-D-mannosaminouronate; dTDP-D-fucose; dTDP-4-oxo-6-deoxy-D-glucose; dTDP-3-oxo-6-deoxy-D-glucose; dTDP-3-amino-3,6-dideoxy-D-glucose; UDP-N-acetyl-D-galactosaminuronic acid; CDP-4-dehydro-3,6-dideoxy-D-glucose epimer; CDP-ascarylose; UDP-2,3-diacetamido-2,3-dideoxy-alpha-D-glucuronate; UDP-2,3-diacetamido-2,3-dideoxy-alpha-D-mannuronate; UDP-2-acetamido-2,6-dideoxy-beta-L-arabino-hexos-4-ulose; dTDP-3-amino-3,6-dideoxy-alpha-D-galactopyranose; dTDP-3-dehydro-6-deoxy-alpha-D-galactopyranose; UDP-4-amino-4,6-dideoxy-N-acetyl-beta-L-altrosamine; UDP-2,4-bis(acetamido)-2,4,6-trideoxy-beta-L-altropyranose; 2,4-Bis(acetamido)-2,4,6-trideoxy-beta-L-altropyranose; Pseudaminic acid; CMP-pseudaminic acid; dTDP-3-acetamido-3,6-dideoxy-alpha-D-galactopyranose; UDP-2-acetamido-3-amino-2,3-dideoxy-alpha-D-glucuronate; UDP-2-acetamido-2-deoxy-alpha-D-ribo-hex-3-uluronate; dTDP-4-acetamido-4,6-dideoxy-alpha-D-galactose; GDP-4-dehydro-3,6-dideoxy-alpha-D-mannose; GDP-beta-L-colitose; GDP-4-amino-4,6-dideoxy-alpha-D-mannose; GDP-4-acetamido-4,6-dideoxy-alpha-D-mannose; dTDP-alpha-D-fucofuranose; UDP-2-acetamido-2,6-dideoxy-beta-L-talose; UDP-2-acetamido-2,6-dideoxy-beta-L-lyxo-4-hexulose; UDP-N-acetyl-beta-L-fucosamine; UDP-2-acetamido-2-deoxy-alpha-D-galacturonamide; UDP-2,3-dideoxy-2-acetamido-3-acetamidino-alpha-D-mannuronic acid; UDP-2-acetamido-4-(D-alanylamino)-2,4,6-trideoxy-alpha-D-glucopyranose; UDP-2-acetamido-4-(D-alanylamino)-2,4,6-trideoxy-alpha-D-mannopyranose; 2-Acetamido-4-(D-alanylamino)-2,4,6-trideoxy-D-mannopyranose; 5-N-Acetyl-7-N-(D-alanyl)-legionaminic acid; CMP-5-N-acetyl-7-N-(D-alanyl)-legionaminic acid; UDP-2,4-diacetamido-2,4,6-trideoxy-beta-L-idose; UDP-2,4-diacetamido-2,4,6-trideoxy-beta-L-gulose; 2,4-Diacetamido-2,4,6-trideoxy-beta-L-gulose; 5,7-Diacetamido-3,5,7,9-tetradeoxy-L-glycero-D-galacto-non-2-ulosonic acid; CMP-5,7-diacetamido-3,5,7,9-tetradeoxy-L-glycero-D-galacto-non-2-ulosonic acid; dTDP-3-acetamido-3,6-dideoxy-alpha-D-glucose; UDP-2-acetamido-2,6-dideoxy-beta-L-mannose; UDP-2-acetamido-2,6-dideoxy-beta-L-glucose; UDP-2-acetamido-2,6-dideoxy-alpha-D-galactose; UDP-2-acetamido-2,6-dideoxy-alpha-D-glucose; UDP-2,6-dideoxy-2-acetamidino-beta-L-galactose; UDP-4-amino-4,6-dideoxy-N-acetyl-beta-L-idosamine; GDP-N-formyl-alpha-D-perosamine; UDP-2-acetamido-4-amino-2,4,6-trideoxy-D-galactose; UDP-2-acetamido-2-deoxy-L-altruronic acid

Modules complete in this genome
CMP-KDO biosynthesis, ribulose-5P => CMP-KDO (M00063)
dTDP-L-Rha biosynthesis, Glc-1P => dTDP-L-Rha (M00793)
UDP-L-FucNAc biosynthesis, UDP-GlcNAc => UDP-L-FucNAc (M00923)

Related pathways
Amino sugar and nucleotide sugar metabolism
